L-histidine degradation into L-glutamate in Pseudarthrobacter phenanthrenivorans Sphe3

Class: Amino-acid degradation. Proteins placed by automatic annotation (unreviewed entries).

Sub-pathway: N-formimidoyl-L-glutamate from L-histidine
Step 1 of 3: histidine ammonia-lyase (EC 4.3.1.3). Genes: Asphe3_04800 (F0MA82)
  L-histidine = trans-urocanate + NH4(+) [RHEA:21232]
Step 2 of 3: urocanate hydratase (EC 4.2.1.49). Genes: hutU (Asphe3_04790, F0MA81)
  4-imidazolone-5-propanoate = trans-urocanate + H2O [RHEA:13101]
Step 3 of 3: imidazolonepropionase (EC 3.5.2.7). Genes: hutI (Asphe3_13210, F0M6H7)
  4-imidazolone-5-propanoate + H2O = N-formimidoyl-L-glutamate [RHEA:23660]

Sub-pathway: L-glutamate from N-formimidoyl-L-glutamate (hydrolase route)
Step 1 of 1: formimidoylglutamase (EC 3.5.3.8). Genes: hutG (Asphe3_04900, F0MA92)
  N-formimidoyl-L-glutamate + H2O = formamide + L-glutamate [RHEA:22492]
